TRNA-queuosine biosynthesis in Halomicronema hongdechloris C2206

Class: tRNA modification. Proteins placed by automatic annotation (unreviewed entries).

Member: preQ1 synthase (EC 1.7.1.13). Genes: queF (XM38_052150, A0A1Z3HV96)
  7-aminomethyl-7-carbaguanine + 2 NADP(+) = 7-cyano-7-carbaguanine + 2 NADPH + 3 H(+) [RHEA:13409]
Member: tRNA-guanosine(34) preQ1 transglycosylase (EC 2.4.2.29). Genes: tgt (XM38_000480, A0A1Z3HFR9)
  7-aminomethyl-7-carbaguanine + guanosine(34) in tRNA = 7-aminomethyl-7-carbaguanosine(34) in tRNA + guanine [RHEA:24104]
Member: S-adenosylmethionine:tRNA ribosyltransferase-isomerase (EC 2.4.99.17). Genes: queA (XM38_037480, A0A1Z3HR32)
  7-aminomethyl-7-carbaguanosine(34) in tRNA + S-adenosyl-L-methionine = epoxyqueuosine(34) in tRNA + adenine + L-methionine + 2 H(+) [RHEA:32155]
Member: epoxyqueuosine reductase (EC 1.17.99.6). Genes: queG (XM38_041240, A0A1Z3HSC7)
  epoxyqueuosine(34) in tRNA + AH2 = queuosine(34) in tRNA + A + H2O [RHEA:32159]
